A KEGG organism pathway
Organism: Tenacibaculum mesophilum (Prokaryotes > Bacteria > Bacteroidota > Tenacibaculum)
Derived from the reference map by orthology, which does not show that the pathway is active here.
Only part of this genome's gene assignments is listed here.

[Reaction sequence 1]
Step 1: 2-Oxoglutarate + Enzyme N6-(lipoyl)lysine => [Dihydrolipoyllysine-residue succinyltransferase] S-succinyldihydrolipoyllysine. 2-Oxoglutarate + Thiamin diphosphate <=> 3-Carboxy-1-hydroxypropyl-ThPP + CO2 (R00621, EC 1.2.4.2). Catalysed by 2-oxoglutarate dehydrogenase E1 component: F9Y86_09145. Then: 3-Carboxy-1-hydroxypropyl-ThPP + Enzyme N6-(lipoyl)lysine <=> [Dihydrolipoyllysine-residue succinyltransferase] S-succinyldihydrolipoyllysine + Thiamin diphosphate (R03316, EC 1.2.4.2). Catalysed by 2-oxoglutarate dehydrogenase E1 component: F9Y86_09145. Alternatively: 2-Oxoglutarate + Enzyme N6-(lipoyl)lysine <=> [Dihydrolipoyllysine-residue succinyltransferase] S-succinyldihydrolipoyllysine + CO2 (R01700, EC 1.2.4.2). Catalysed by 2-oxoglutarate dehydrogenase E1 component: F9Y86_09145.
Step 2: [Dihydrolipoyllysine-residue succinyltransferase] S-succinyldihydrolipoyllysine <=> Succinyl-CoA + Enzyme N6-(dihydrolipoyl)lysine. Succinyl-CoA + Enzyme N6-(dihydrolipoyl)lysine <=> CoA + [Dihydrolipoyllysine-residue succinyltransferase] S-succinyldihydrolipoyllysine (R02570, EC 2.3.1.61). Catalysed by 2-oxoglutarate dehydrogenase E2 component (dihydrolipoamide succinyltransferase): F9Y86_02080, odhB (F9Y86_09150).
Step 3: Enzyme N6-(dihydrolipoyl)lysine <=> Enzyme N6-(lipoyl)lysine. Enzyme N6-(dihydrolipoyl)lysine + NAD+ <=> Enzyme N6-(lipoyl)lysine + NADH + H+ (R07618, EC 1.8.1.4). Catalysed by dihydrolipoyl dehydrogenase: lpdA (F9Y86_10940), lpdA (F9Y86_13830).
Step 4: Succinyl-CoA <=> Succinate. ATP + Succinate + CoA <=> ADP + Orthophosphate + Succinyl-CoA (R00405, EC 6.2.1.5). Catalysed by succinyl-CoA synthetase alpha subunit: sucD (F9Y86_00145); succinyl-CoA synthetase beta subunit: sucC (F9Y86_02745).
Step 5: Succinate <=> Fumarate. Quinone + Succinate <=> Hydroquinone + Fumarate (R02164, EC 1.3.5.1). Catalysed by succinate dehydrogenase flavoprotein subunit: sdhA (F9Y86_07410); succinate dehydrogenase iron-sulfur subunit: F9Y86_07415.
Step 6: Fumarate <=> (S)-Malate. (S)-Malate <=> Fumarate + H2O (R01082, EC 4.2.1.2). Catalysed by fumarate hydratase, class II: fumC (F9Y86_14105).
Step 7: (S)-Malate <=> Oxaloacetate. (S)-Malate + NAD+ <=> Oxaloacetate + NADH + H+ (R00342, EC 1.1.1.37). Catalysed by malate dehydrogenase: mdh (F9Y86_11215).

[Reaction sequence 2]
Step 1: Oxaloacetate + Acetyl-CoA <=> Citrate. Citrate + CoA <=> Acetyl-CoA + H2O + Oxaloacetate (R00351, EC 2.3.3.1). Catalysed by citrate synthase: F9Y86_12185.
Step 2: Citrate <=> Isocitrate. Citrate <=> cis-Aconitate + H2O (R01325, EC 4.2.1.3). Catalysed by aconitate hydratase 2 / 2-methylisocitrate dehydratase: F9Y86_14680; aconitate hydratase A / 2-methylisocitrate dehydratase: F9Y86_14685. Then: Isocitrate <=> cis-Aconitate + H2O (R01900, EC 4.2.1.3). Catalysed by aconitate hydratase 2 / 2-methylisocitrate dehydratase: F9Y86_14680; aconitate hydratase A / 2-methylisocitrate dehydratase: F9Y86_14685. Alternatively: Citrate <=> Isocitrate (R01324, EC 4.2.1.3). Catalysed by aconitate hydratase 2 / 2-methylisocitrate dehydratase: F9Y86_14680; aconitate hydratase A / 2-methylisocitrate dehydratase: F9Y86_14685.
Step 3: Isocitrate => 2-Oxoglutarate. Isocitrate + NADP+ <=> Oxalosuccinate + NADPH + H+ (R01899, EC 1.1.1.42). Catalysed by isocitrate dehydrogenase: F9Y86_02425. Then: Oxalosuccinate <=> 2-Oxoglutarate + CO2 (R00268, EC 1.1.1.42). Catalysed by isocitrate dehydrogenase: F9Y86_02425. Alternatively: Isocitrate + NADP+ <=> 2-Oxoglutarate + CO2 + NADPH + H+ (R00267, EC 1.1.1.42). Catalysed by isocitrate dehydrogenase: F9Y86_02425.

[Reaction sequence 3]
Step 1: Pyruvate + Thiamin diphosphate => 2-(alpha-Hydroxyethyl)thiamine diphosphate. Pyruvate + Thiamin diphosphate <=> 2-(alpha-Hydroxyethyl)thiamine diphosphate + CO2 (R00014, EC 1.2.4.1). Catalysed by pyruvate dehydrogenase E1 component subunit alpha: pdhA (F9Y86_02930); pyruvate dehydrogenase E1 component subunit beta: F9Y86_06010.
Step 2: 2-(alpha-Hydroxyethyl)thiamine diphosphate + Enzyme N6-(lipoyl)lysine <=> [Dihydrolipoyllysine-residue acetyltransferase] S-acetyldihydrolipoyllysine + Thiamin diphosphate (R03270, EC 1.2.4.1). Catalysed by pyruvate dehydrogenase E1 component subunit alpha: pdhA; pyruvate dehydrogenase E1 component subunit beta: F9Y86_06010.
Step 3: [Dihydrolipoyllysine-residue acetyltransferase] S-acetyldihydrolipoyllysine <=> Acetyl-CoA + Enzyme N6-(dihydrolipoyl)lysine. Acetyl-CoA + Enzyme N6-(dihydrolipoyl)lysine <=> CoA + [Dihydrolipoyllysine-residue acetyltransferase] S-acetyldihydrolipoyllysine (R02569, EC 2.3.1.12). Catalysed by pyruvate dehydrogenase E2 component (dihydrolipoyllysine-residue acetyltransferase): F9Y86_02935.
- Alternative to steps 1-3: Pyruvate => Acetyl-CoA. Pyruvate + CoA + NAD+ <=> Acetyl-CoA + CO2 + NADH + H+ (R00209, EC 1.2.1.104). Catalysed by pyruvate dehydrogenase E1 component subunit alpha: pdhA; pyruvate dehydrogenase E1 component subunit beta: F9Y86_06010; dihydrolipoyl dehydrogenase: lpdA; pyruvate dehydrogenase E2 component (dihydrolipoyllysine-residue acetyltransferase): F9Y86_02935.
Step 4: Enzyme N6-(dihydrolipoyl)lysine <=> Enzyme N6-(lipoyl)lysine. Reaction R07618 (lpdA), as in step 3 of reaction sequence 1.

[Further reactions]
- Oxaloacetate => Phosphoenolpyruvate. ATP + Oxaloacetate <=> ADP + Phosphoenolpyruvate + CO2 (R00341, EC 4.1.1.49). Catalysed by phosphoenolpyruvate carboxykinase (ATP): pckA (F9Y86_10660).

This pathway is Citrate cycle (TCA cycle) - Tenacibaculum mesophilum.
KEGG pathway tmp00020
Class: Metabolism > Carbohydrate metabolism

[Modules complete in this genome]
- Citrate cycle, first carbon oxidation, oxaloacetate => 2-oxoglutarate (M00010)
- Citrate cycle, second carbon oxidation, 2-oxoglutarate => oxaloacetate (M00011)
- Gluconeogenesis, oxaloacetate => fructose-6P (M00003)
- Pyruvate oxidation, pyruvate => acetyl-CoA (M00307)
